Siroheme biosynthesis in Planktotalea frisia

Class: Porphyrin-containing compound metabolism. Proteins placed by automatic annotation (unreviewed entries).

Sub-pathway: sirohydrochlorin from precorrin-2
Step 1 of 1: precorrin-2 dehydrogenase (EC 1.3.1.76). Genes: cysG (PFRI_15800, A0A1L9NYB1)
  precorrin-2 + NAD(+) = sirohydrochlorin + NADH + 2 H(+) [RHEA:15613]

Not placed at a step:
Other members. Genes: cobA (PFRI_13600, A0A1L9NYT3)
